# Valine, leucine and isoleucine biosynthesis - Pseudomonas monsensis
KEGG pathway pmoe00290
Organism: Pseudomonas monsensis (Prokaryotes > Bacteria > other Gammaproteobacteria > Pseudomonas)
The steps and any description are KEGG's general ones. This genome's genes are matched to them by orthology.
Class: Metabolism > Amino acid metabolism

Valine/isoleucine biosynthesis, pyruvate => valine / 2-oxobutanoate => isoleucine (module M00019, complete in this genome)
1) Pyruvate => (S)-2-Acetolactate. (S)-2-Acetolactate + CO2 <=> 2 Pyruvate (R00226, EC 2.2.1.6). Catalysed by acetolactate synthase I/II/III large subunit: HV782_022865, HV782_024685; acetolactate synthase I/III small subunit: ilvN (HV782_024680).
2) (S)-2-Acetolactate <=> 3-Hydroxy-3-methyl-2-oxobutanoic acid (R05071, EC 1.1.1.86). Catalysed by ketol-acid reductoisomerase: ilvC (HV782_024675).
3) 3-Hydroxy-3-methyl-2-oxobutanoic acid <=> (R)-2,3-Dihydroxy-3-methylbutanoate. (R)-2,3-Dihydroxy-3-methylbutanoate + NADP+ <=> 3-Hydroxy-3-methyl-2-oxobutanoic acid + NADPH + H+ (R04440, EC 1.1.1.86). Catalysed by ketol-acid reductoisomerase: ilvC.
Alternative to steps 2-3: (S)-2-Acetolactate => (R)-2,3-Dihydroxy-3-methylbutanoate. (R)-2,3-Dihydroxy-3-methylbutanoate + NADP+ <=> (S)-2-Acetolactate + NADPH + H+ (R04439, EC 1.1.1.86). Catalysed by ketol-acid reductoisomerase: ilvC.
4) (R)-2,3-Dihydroxy-3-methylbutanoate => 3-Methyl-2-oxobutanoic acid. (R)-2,3-Dihydroxy-3-methylbutanoate <=> 3-Methyl-2-oxobutanoic acid + H2O (R04441, EC 4.2.1.9). Catalysed by dihydroxy-acid dehydratase: ilvD (HV782_027610).
5) 3-Methyl-2-oxobutanoic acid => L-Valine. L-Valine + 2-Oxoglutarate <=> 3-Methyl-2-oxobutanoic acid + L-Glutamate (R01214, EC 2.6.1.42). Catalysed by branched-chain amino acid aminotransferase: HV782_017970.
6) New starting compound: 2-Oxobutanoate => (S)-2-Aceto-2-hydroxybutanoate. Pyruvate + 2-Oxobutanoate <=> (S)-2-Aceto-2-hydroxybutanoate + CO2 (R08648, EC 2.2.1.6). Catalysed by acetolactate synthase I/II/III large subunit: HV782_022865, HV782_024685; acetolactate synthase I/III small subunit: ilvN.
7) (S)-2-Aceto-2-hydroxybutanoate <=> (R)-3-Hydroxy-3-methyl-2-oxopentanoate (R05069, EC 1.1.1.86). Catalysed by ketol-acid reductoisomerase: ilvC.
8) (R)-3-Hydroxy-3-methyl-2-oxopentanoate <=> (R)-2,3-Dihydroxy-3-methylpentanoate. (R)-2,3-Dihydroxy-3-methylpentanoate + NADP+ <=> (R)-3-Hydroxy-3-methyl-2-oxopentanoate + NADPH + H+ (R05068, EC 1.1.1.86). Catalysed by ketol-acid reductoisomerase: ilvC.
9) (R)-2,3-Dihydroxy-3-methylpentanoate => (S)-3-Methyl-2-oxopentanoic acid. (R)-2,3-Dihydroxy-3-methylpentanoate <=> (S)-3-Methyl-2-oxopentanoic acid + H2O (R05070, EC 4.2.1.9). Catalysed by dihydroxy-acid dehydratase: ilvD.
10) (S)-3-Methyl-2-oxopentanoic acid => L-Isoleucine. L-Isoleucine + 2-Oxoglutarate <=> (S)-3-Methyl-2-oxopentanoic acid + L-Glutamate (R02199, EC 2.6.1.42). Catalysed by branched-chain amino acid aminotransferase: HV782_017970.

Leucine biosynthesis, 2-oxoisovalerate => 2-oxoisocaproate (module M00432, complete in this genome)
1) 3-Methyl-2-oxobutanoic acid + Acetyl-CoA => alpha-Isopropylmalate. alpha-Isopropylmalate + CoA <=> Acetyl-CoA + 3-Methyl-2-oxobutanoic acid + H2O (R01213, EC 2.3.3.13). Catalysed by 2-isopropylmalate synthase: leuA (HV782_023635).
2) alpha-Isopropylmalate <=> (2R,3S)-3-Isopropylmalate. alpha-Isopropylmalate <=> 2-Isopropylmaleate + H2O (R03968, EC 4.2.1.33). Catalysed by 3-isopropylmalate/(R)-2-methylmalate dehydratase large subunit: leuC (HV782_010700), leuC (HV782_020045); 3-isopropylmalate/(R)-2-methylmalate dehydratase small subunit: leuD (HV782_010705), leuD (HV782_020040). Then: (2R,3S)-3-Isopropylmalate <=> 2-Isopropylmaleate + H2O (R04001, EC 4.2.1.33). Catalysed by 3-isopropylmalate/(R)-2-methylmalate dehydratase large subunit: leuC; 3-isopropylmalate/(R)-2-methylmalate dehydratase small subunit: leuD.
3) (2R,3S)-3-Isopropylmalate => 4-Methyl-2-oxopentanoate. (2R,3S)-3-Isopropylmalate + NAD+ <=> (2S)-2-Isopropyl-3-oxosuccinate + NADH + H+ (R04426, EC 1.1.1.85). Catalysed by 3-isopropylmalate dehydrogenase: leuB (HV782_010715). Then: 4-Methyl-2-oxopentanoate + CO2 <=> (2S)-2-Isopropyl-3-oxosuccinate (R01652). Non-enzymatic.

Isoleucine biosynthesis, pyruvate => 2-oxobutanoate (module M00535, partly present)
1) Pyruvate => (R)-2-Methylmalate. Reaction R07399. No gene is listed for this step.
2) (R)-2-Methylmalate => 2-Methylmaleate. (R)-2-Methylmalate <=> 2-Methylmaleate + H2O (R03896, EC 4.2.1.35). Catalysed by 3-isopropylmalate/(R)-2-methylmalate dehydratase large subunit: leuC; 3-isopropylmalate/(R)-2-methylmalate dehydratase small subunit: leuD.
3) 2-Methylmaleate => D-erythro-3-Methylmalate. 2-Methylmaleate + H2O <=> D-erythro-3-Methylmalate (R03898, EC 4.2.1.35). Catalysed by 3-isopropylmalate/(R)-2-methylmalate dehydratase large subunit: leuC; 3-isopropylmalate/(R)-2-methylmalate dehydratase small subunit: leuD.
4) D-erythro-3-Methylmalate => 2-Oxobutanoate. 2-Oxobutanoate + CO2 + NADH + H+ <=> D-erythro-3-Methylmalate + NAD+ (R00994, EC 1.1.1.85). Catalysed by 3-isopropylmalate dehydrogenase: leuB.

Further reactions
L-Threonine => 2-Oxobutanoate. L-Threonine <=> 2-Oxobutanoate + Ammonia (R00996, EC 4.3.1.19). Catalysed by threonine dehydratase: ilvA (HV782_014395), ilvA (HV782_027725).
3-Methyl-2-oxobutanoic acid <=> L-Valine. L-Valine + Pyruvate <=> 3-Methyl-2-oxobutanoic acid + L-Alanine (R01215, EC 2.6.1.66). Catalysed by alanine-synthesizing transaminase: HV782_020360.
3-Methyl-2-oxobutanoic acid => L-Valine. L-Valine + H2O + NAD+ <=> 3-Methyl-2-oxobutanoic acid + Ammonia + NADH + H+ (R01434, EC 1.4.1.9). Catalysed by leucine dehydrogenase: HV782_005640.
(S)-3-Methyl-2-oxopentanoic acid => L-Isoleucine. L-Isoleucine + NAD+ + H2O <=> (S)-3-Methyl-2-oxopentanoic acid + Ammonia + NADH + H+ (R02196, EC 1.4.1.9). Catalysed by leucine dehydrogenase: HV782_005640.
L-Leucine <=> 4-Methyl-2-oxopentanoate. L-Leucine + H2O + NAD+ <=> 4-Methyl-2-oxopentanoate + Ammonia + NADH + H+ (R01088, EC 1.4.1.9). Catalysed by leucine dehydrogenase: HV782_005640.
L-Leucine <=> 4-Methyl-2-oxopentanoate. L-Leucine + 2-Oxoglutarate <=> 4-Methyl-2-oxopentanoate + L-Glutamate (R01090, EC 2.6.1.42). Catalysed by branched-chain amino acid aminotransferase: HV782_017970.

Modules complete in this genome
Valine/isoleucine biosynthesis, pyruvate => valine / 2-oxobutanoate => isoleucine (M00019)
Isoleucine biosynthesis, threonine => 2-oxobutanoate => isoleucine (M00570)
Leucine biosynthesis, 2-oxoisovalerate => 2-oxoisocaproate (M00432)
